# Insect hormone biosynthesis - Euwallacea similis
KEGG pathway esim00981
Organism: Euwallacea similis (Eukaryotes > Animals > Insects > Coleoptera)
Genes are placed on KEGG's reference pathway by orthology. The organism may not use every step.
Class: Metabolism > Metabolism of terpenoids and polyketides

Juvenile hormone biosynthesis, insects, farnesyl-PP => juvenile hormone III (module M01047, partly present):
1) trans,trans-Farnesyl diphosphate => (2E,6E)-Farnesol. trans,trans-Farnesyl diphosphate + 2 H2O <=> (2E,6E)-Farnesol + 2 Orthophosphate (R08144, EC 3.1.3.-). Catalysed by farnesyl diphosphate phosphatase: 136409572, 136414063, 136418696, 136418701.
2) (2E,6E)-Farnesol => 2-trans,6-trans-Farnesal. (2E,6E)-Farnesol + NADP+ <=> 2-trans,6-trans-Farnesal + NADPH + H+ (R03264, EC 1.1.1.216). Catalysed by NADP+-dependent farnesol dehydrogenase: 136409471, 136409541, 136412358, 136412767, 136417395, 136419624.
3) 2-trans,6-trans-Farnesal => Farnesoic acid. 2-trans,6-trans-Farnesal + NAD+ + H2O <=> Farnesoic acid + NADH + H+ (R08146, EC 1.2.1.3). Catalysed by aldehyde dehydrogenase (NAD+): 136408824, 136412889, Aldh (136412909), 136414101, 136418304.
4) Farnesoic acid => Methyl farnesoate. Farnesoic acid + S-Adenosyl-L-methionine <=> Methyl farnesoate + S-Adenosyl-L-homocysteine (R08147, EC 2.1.1.325). Catalysed by juvenile hormone-III synthase: jhamt (136408393).
5) Methyl farnesoate => Juvenile hormone III. Reaction R08148. No gene is listed for this step.
6) From the product of step 3: Farnesoic acid => Juvenile hormone III acid. Reaction R10925. No gene is listed for this step.
7) Juvenile hormone III acid => Juvenile hormone III. Juvenile hormone III acid + S-Adenosyl-L-methionine <=> Juvenile hormone III + S-Adenosyl-L-homocysteine (R08151, EC 2.1.1.325). Catalysed by juvenile hormone-III synthase: jhamt.

Molting hormone biosynthesis, insects, 2,22,25-trideoxyecdysone => ecdysone => 20-hydroxyecdysone (module M01013, partly present):
1) 2,22,25-Trideoxyecdysone <=> 2,22-Dideoxyecdysone (R08133, EC 1.14.-.-). Catalysed by ecdysteroid 25-hydroxylase: phtm (136408997).
2) 2,22-Dideoxyecdysone => 2-Deoxyecdysone. 2,22-Dideoxyecdysone + Oxygen + 2 Reduced adrenal ferredoxin + 2 H+ <=> 2-Deoxyecdysone + 2 Oxidized adrenal ferredoxin + H2O (R08134, EC 1.14.15.44). Catalysed by 3-dehydro-2,22-dideoxyecdysone 22-hydroxylase: dib (136410240).
3) 2-Deoxyecdysone => Ecdysone. Reaction R08135. No gene is listed for this step.
4) Ecdysone => 20-Hydroxyecdysone. Ecdysone + Reduced acceptor + Oxygen <=> 20-Hydroxyecdysone + Acceptor + H2O (R02374, EC 1.14.99.22). Catalysed by ecdysone 20-monooxygenase: shd (136413740).

Further reactions:
* Juvenile hormone III => Juvenile hormone III acid. Juvenile hormone III + H2O <=> Juvenile hormone III acid + Methanol (R08149, EC 3.1.1.59). Catalysed by juvenile-hormone esterase: 136419809.
* Juvenile hormone III acid => (10S)-Juvenile hormone III acid diol. Juvenile hormone III acid + H2O <=> (10S)-Juvenile hormone III acid diol (R08152). Catalysed by juvenile hormone epoxide hydrolase: 136411306, 136417403, 136417419, 136417433, 136419249.
* Juvenile hormone III => (10S)-Juvenile hormone III diol. Juvenile hormone III + H2O <=> (10S)-Juvenile hormone III diol (R08153). Catalysed by juvenile hormone epoxide hydrolase: 136411306, 136417403, 136417419, 136417433, 136419249.
* (10S)-Juvenile hormone III diol => (10S)-Juvenile hormone III acid diol. (10S)-Juvenile hormone III diol + H2O <=> (10S)-Juvenile hormone III acid diol + Methanol (R08150, EC 3.1.1.59). Catalysed by juvenile-hormone esterase: 136419809.
* 20-Hydroxyecdysone <=> 20,26-Dihydroxyecdysone (R08143, EC 1.14.-.-). Catalysed by 26-hydroxylase: Cyp18a1 (136408817).
* 7-Dehydrocholesterol <=> 14alpha-Hydroxy-5beta-cholest-7-ene-3,6-dione (R08132). Catalysed by cytochrome P450 family 307 subfamily A: 136409592, 136419401.
* 14alpha-Hydroxy-5beta-cholest-7-ene-3,6-dione <=> 2,22-Dideoxy-3-dehydroecdysone (R08136, EC 1.14.-.-). Catalysed by ecdysteroid 25-hydroxylase: phtm.
* 2,22-Dideoxy-3-dehydroecdysone => 3-Dehydro-2-deoxyecdysone. 2,22-Dideoxy-3-dehydroecdysone + Oxygen + 2 Reduced adrenal ferredoxin + 2 H+ <=> 3-Dehydro-2-deoxyecdysone + 2 Oxidized adrenal ferredoxin + H2O (R08138, EC 1.14.15.44). Catalysed by 3-dehydro-2,22-dideoxyecdysone 22-hydroxylase: dib.
